# Xylene degradation - Curtobacterium flaccumfaciens pv. flaccumfaciens P990
KEGG pathway cqf00622
Organism: Curtobacterium flaccumfaciens pv. flaccumfaciens P990 (Prokaryotes > Bacteria > Actinomycetota > Curtobacterium)
Derived from the reference map by orthology, which does not show that the pathway is active here.
Class: Metabolism > Xenobiotics biodegradation and metabolism

[Reactions]
  4-Methylcatechol => 2-Hydroxy-5-methyl-cis,cis-muconic semialdehyde. 4-Methylcatechol + Oxygen <=> 2-Hydroxy-5-methyl-cis,cis-muconic semialdehyde (R05295, EC 1.13.11.2). Catalysed by catechol 2,3-dioxygenase: GBG65_10140.
  2,3-Dihydroxytoluene => 2-Hydroxy-6-keto-2,4-heptadienoate. 2,3-Dihydroxytoluene + Oxygen <=> 2-Hydroxy-6-keto-2,4-heptadienoate (R04089, EC 1.13.11.2). Catalysed by catechol 2,3-dioxygenase: GBG65_10140.
